Thymidylate biosynthesis in Methanotorris igneus Kol 5

Genome GCF_000214415.1 (Euryarchaeota); 4 of 7 orthologous groups present.

- NrdD, Anaerobic ribonucleoside-triphosphate reductase (COG1328; EC 1.1.98.6): METIG_RS04595 (WP_013799069.1, 762 aa)
- Dcd, dCTP deaminase (COG0717; EC 3.5.4.13): METIG_RS01745 (WP_013798520.1, 156 aa), METIG_RS07740 (WP_013799659.1, 203 aa)
- ThyA, Thymidylate synthase (COG0207; EC 2.1.1.45): METIG_RS00855 (WP_013798339.1, 224 aa)
- Tmk, Thymidylate kinase (COG0125; EC 2.7.4.9): METIG_RS02050 (WP_013798584.1, 198 aa)
Not found in this genome: Dut (COG0756), Dut2 (COG4508), ThyX (COG1351)
